# Mismatch repair - Vermiphilus pyriformis
KEGG pathway vpm03430
Organism: Vermiphilus pyriformis (Prokaryotes > Bacteria > Bacteria incertae sedis > Vermiphilus)
The steps and any description are KEGG's general ones. This genome's genes are matched to them by orthology.
Class: Genetic Information Processing > Replication and repair

[Genes]
mutS (KG892_00450): DNA mismatch repair protein MutS [K03555]
KG892_03680: hypothetical protein [K03572]
KG892_04995: UvrD-helicase domain-containing protein [K03657; EC 5.6.2.4]
recJ (KG892_01450): single-stranded-DNA-specific exonuclease RecJ [K07462; EC 3.1.-.-]
ssb (KG892_01250): single-stranded DNA-binding protein [K03111]
dnaE (KG892_00355): DNA polymerase III subunit alpha [K02337; EC 2.7.7.7]
dnaN (KG892_00765): DNA polymerase III subunit beta [K02338; EC 2.7.7.7]
dnaX (KG892_01000): DNA polymerase III subunit gamma/tau [K02343; EC 2.7.7.7]
KG892_02010: hypothetical protein [K02341; EC 2.7.7.7]
